MapMan bin: Cellular respiration > oxidative phosphorylation > cytochrome c > CCM cytochrome c maturation system (system I) > heme chaperone (CcmE)
Species: Helianthus annuus
Database: MapMan bin assignment (PLAZA 5.0)
Identifier: 2.4.4.2.2
Parent bin: Cellular respiration > oxidative phosphorylation > cytochrome c > CCM cytochrome c maturation system (system I)

Genes assigned to this bin (1):
- HanXRQChr17g0534121
